Proline degradation in Raoultella ornithinolytica B6

Genome GCF_000367425.1 (Gammaproteobacteria); 2 of 2 orthologous groups present.

- AdhE, Succinate-semialdehyde dehydrogenase (COG1012; EC 1.2.1.16): RORB6_RS01080 (WP_015583784.1, 472 aa), RORB6_RS02380 (WP_015583957.1, 505 aa), RORB6_RS03660 (WP_015584071.1, 504 aa), RORB6_RS03985 (WP_004863415.1, 892 aa), RORB6_RS06060 (WP_015584296.1, 461 aa), RORB6_RS07060 (WP_015584415.1, 477 aa), RORB6_RS07090 (WP_015584419.1, 474 aa), RORB6_RS07385 (WP_015584452.1, 482 aa), RORB6_RS07410 (WP_004861363.1, 488 aa), RORB6_RS07540 (WP_015584468.1, 681 aa), RORB6_RS07565 (WP_004861276.1, 499 aa), RORB6_RS08515 (WP_015584589.1, 492 aa), RORB6_RS09525 (WP_015584678.1, 495 aa), RORB6_RS12130 (WP_015584936.1, 490 aa), RORB6_RS12365 (WP_160873196.1, 497 aa), RORB6_RS13910 (WP_004858280.1, 482 aa), RORB6_RS15475 (WP_004857581.1, 534 aa), RORB6_RS15525 (WP_015585210.1, 488 aa), RORB6_RS15590 (WP_015585213.1, 456 aa), RORB6_RS15725 (WP_004857485.1, 536 aa), RORB6_RS16190 (WP_004857345.1, 501 aa), RORB6_RS22400 (WP_004867666.1, 499 aa), RORB6_RS22855 (WP_015585765.1, 489 aa), RORB6_RS24440 (WP_004866732.1, 506 aa)
  (1) succinate semialdehyde + NADP(+) + H2O = succinate + NADPH + 2 H(+). (2) succinate semialdehyde + NAD(+) + H2O = succinate + NADH + 2 H(+)
- PutA, Proline dehydrogenase (COG0506; EC 1.5.5.2): RORB6_RS09410 (WP_004860432.1, 1320 aa)
  L-proline + a quinone = (S)-1-pyrroline-5-carboxylate + a quinol + H(+)
